Trehalose biosynthesis in Diaphorobacter ruginosibacter

Class: Glycan biosynthesis. Proteins placed by automatic annotation (unreviewed entries).

Member: alpha,alpha-trehalose-phosphate synthase (UDP-forming) (EC 2.4.1.15). Genes: otsA (H9K76_02575, A0A7G9RQB4)
  D-glucose 6-phosphate + UDP-alpha-D-glucose = alpha,alpha-trehalose 6-phosphate + UDP + H(+) [RHEA:18889]
Member: trehalose-phosphatase (EC 3.1.3.12). Genes: otsB (H9K76_02585, A0A7G9RQB6)
  alpha,alpha-trehalose 6-phosphate + H2O = alpha,alpha-trehalose + phosphate [RHEA:23420]
